TRNA-queuosine biosynthesis in Flavobacterium aciduliphilum

Class: tRNA modification. Proteins placed by automatic annotation (unreviewed entries).

Member: tRNA-guanosine(34) preQ1 transglycosylase (EC 2.4.2.29). Genes: tgt (CLV55_11116, A0A328YDK9)
  7-aminomethyl-7-carbaguanine + guanosine(34) in tRNA = 7-aminomethyl-7-carbaguanosine(34) in tRNA + guanine [RHEA:24104]
Member: S-adenosylmethionine:tRNA ribosyltransferase-isomerase (EC 2.4.99.17). Genes: queA (CLV55_102106, A0A328YMV7)
  7-aminomethyl-7-carbaguanosine(34) in tRNA + S-adenosyl-L-methionine = epoxyqueuosine(34) in tRNA + adenine + L-methionine + 2 H(+) [RHEA:32155]
Member: epoxyqueuosine reductase (EC 1.17.99.6). Genes: queG (CLV55_10676, A0A328YMD4)
  epoxyqueuosine(34) in tRNA + AH2 = queuosine(34) in tRNA + A + H2O [RHEA:32159]
